Bacillus cabrialesii TE3

Carbohydrate-active enzymes of this genome, by CAZy family (locus or protein name [GenBank protein]).
Taxonomy ID: 2487276
Lineage: cellular organisms; Bacteria; Bacillati; Bacillota; Bacilli; Caryophanales; Bacillaceae; Bacillus
Glycoside Hydrolases (GH) in 53 proteins; GlycosylTransferases (GT) in 46 proteins; Polysaccharide Lyases (PL) in 7 proteins; Carbohydrate Esterases (CE) in 11 proteins; Carbohydrate-Binding Modules (CBM) in 25 proteins

GH1
  EFK13_02125 (BglC) [UQE79468.1]
  EFK13_20190 (BglH) [UQE78980.1]
  EFK13_03440 [UQE79696.1]
  EFK13_20100 [UQE78965.1]
GH3
  EFK13_01135 [UQE79295.1]
GH4
  EFK13_15400 (MelA) [UQE78122.1]
  EFK13_04620 (GlvA) [UQE79905.1]
  EFK13_19835 (LicH) [UQE78914.1]
  EFK13_04120 (LplD) [UQE79816.1]
GH5+CBM3
  EFK13_10005 [UQE81032.1]
GH11
  EFK13_10485 (XynA) [UQE77240.1]
GH13
  EFK13_16040 [UQE78216.1]
  EFK13_01815 [UQE79413.1]
  EFK13_17750 [UQE78531.1]
  EFK13_04435 (TreC) [UQE79870.1]
GH13+CBM26
  EFK13_01915 [UQE79430.1]
GH16
  EFK13_17220 [UQE78433.1]
GH18
  EFK13_17460 [UQE78478.1]
GH23
  EFK13_10610 [UQE77258.1]
  EFK13_06465 [UQE80210.1]
GH26
  EFK13_03460 [UQE79700.1]
GH30
  EFK13_10020 [UQE81033.1]
GH32
  EFK13_19570 (SacA) [UQE78865.1]
  EFK13_17680 [UQE78519.1]
  EFK13_13570 [UQE77793.1]
GH32+CBM66
  EFK13_13715 [UQE77818.1]
GH42
  EFK13_04095 [UQE79811.1]
  EFK13_17515 (GanA) [UQE78488.1]
GH43
  EFK13_20230 (AbnB) [UQE78986.1]
  EFK13_14660 [UQE81093.1]
GH43+CBM6
  EFK13_10025 [UQE80877.1]
GH43+CBM91
  EFK13_09690 (XynB) [UQE80819.1]
GH46
  EFK13_13635 (CsN) [UQE77803.1]
GH51
  EFK13_14615 (AbfA) [UQE77982.1]
  EFK13_14485 (AbfB) [UQE77958.1]
GH53
  EFK13_17510 [UQE78487.1]
GH65
  EFK13_17755 [UQE81137.1]
GH68
  EFK13_17675 (SacB) [UQE78518.1]
GH73
  EFK13_15935 (LytG) [UQE78199.1]
  EFK13_18415 [UQE78652.1]
GH91
  EFK13_09610 [UQE80806.1]
GH105
  EFK13_04055 (YesR) [UQE79803.1]
  EFK13_15310 (RmgQ) [UQE81107.1]
GH126
  EFK13_02590 [UQE79552.1]
GH171
  EFK13_01130 [UQE79294.1]
GHnc
  EFK13_07090 [UQE80324.1]
  EFK13_01450 [UQE79349.1]
GT1
  EFK13_16610 [UQE78319.1]
  EFK13_03385 [UQE79687.1]
  EFK13_10740 [UQE77283.1]
  EFK13_06835 [UQE80276.1]
GT2
  EFK13_04830 [UQE79946.1]
  EFK13_17595 [UQE78503.1]
  EFK13_04205 [UQE79830.1]
  EFK13_19505 (SpsA) [UQE78852.1]
  EFK13_18285 [UQE78631.1]
  EFK13_10940 [UQE77318.1]
  EFK13_02605 [UQE79554.1]
  EFK13_07475 [UQE80398.1]
  EFK13_18360 [UQE78644.1]
  EFK13_17585 [UQE78501.1]
  EFK13_18355 [UQE78643.1]
  EFK13_17610 (EpsE) [UQE78506.1]
  EFK13_07210 [UQE80347.1]
  EFK13_07355 [UQE80374.1]
  EFK13_19540 [UQE78859.1]
GT4
  EFK13_15710 (CotsA) [UQE78181.1]
  EFK13_17615 [UQE78507.1]
  EFK13_15695 [UQE78178.1]
  EFK13_18280 [UQE81143.1]
  EFK13_17605 [UQE78505.1]
  EFK13_18305 [UQE78635.1]
  EFK13_11390 (BshA) [UQE77400.1]
  EFK13_12670 [UQE77632.1]
  EFK13_18390 [UQE78648.1]
GT5
  EFK13_15730 (GlgA) [UQE78185.1]
GT8
  EFK13_19770 [UQE78901.1]
GT26
  EFK13_18400 (TagA) [UQE78650.1]
GT28
  EFK13_08435 (MurG) [UQE80583.1]
  EFK13_11090 [UQE77348.1]
  EFK13_07455 [UQE80394.1]
GT35
  EFK13_15725 (GlgP) [UQE78184.1]
GT51
  EFK13_19305 [UQE78817.1]
  EFK13_16155 [UQE78238.1]
  EFK13_05725 [UQE80078.1]
  EFK13_11320 [UQE77388.1]
GT119
  EFK13_19610 [UQE78872.1]
  EFK13_08430 (SpovE) [UQE80582.1]
  EFK13_08240 (FtsW) [UQE80545.1]
GT122
  EFK13_17600 (EpsG) [UQE78504.1]
GTnc
  EFK13_19475 [UQE78846.1]
  EFK13_04200 [UQE80959.1]
  EFK13_04210 [UQE80960.1]
PL1
  EFK13_04320 [UQE79849.1]
  EFK13_10330 [UQE77213.1]
PL3
  EFK13_17955 (PelC) [UQE78570.1]
PL9
  EFK13_18735 [UQE78712.1]
PL11
  EFK13_04080 (RhgW) [UQE79808.1]
  EFK13_04085 (RhgX) [UQE79809.1]
PL26
  EFK13_04100 [UQE79812.1]
CE4
  EFK13_05485 [UQE80040.1]
  EFK13_04515 (PdaA) [UQE79886.1]
  EFK13_06775 (PdaC) [UQE80264.1]
  EFK13_00935 (PdaB) [UQE79276.1]
  EFK13_09180 [UQE80727.1]
CE7
  EFK13_01985 (CaH) [UQE79444.1]
CE9
  EFK13_17985 (NagA) [UQE78576.1]
CE12
  EFK13_04065 (RhgT) [UQE79805.1]
  EFK13_20130 [UQE78971.1]
  EFK13_04090 [UQE79810.1]
CE14
  EFK13_11395 (Bshb1) [UQE77401.1]
CBM34+GH13
  EFK13_17780 [UQE78536.1]
CBM48+GH13
  EFK13_15745 (GlgB) [UQE78188.1]
CBM50
  EFK13_14280 [UQE77918.1]
  EFK13_07095 [UQE80325.1]
  EFK13_14135 (SafA) [UQE77892.1]
  EFK13_13255 [UQE77740.1]
  EFK13_07820 [UQE81014.1]
  EFK13_11675 [UQE77455.1]
  EFK13_06955 [UQE80299.1]
  EFK13_07160 [UQE80337.1]
CBM50+CBM50
  EFK13_10650 [UQE77266.1]
CBM50+CBM50+CBM50
  EFK13_05360 [UQE80019.1]
CBM50+CBM50+CBM50+CBM50
  EFK13_10735 (CwlS) [UQE77282.1]
CBM50+CBM50+CBM50+CBM50+CBM50
  EFK13_05330 [UQE80014.1]
CBM50+CBM50+CBM50+CBM50+CBM50+CBM50+CBM50+GH19
  EFK13_01475 [UQE79353.1]
CBM50+CBM50+GH18
  EFK13_00115 [UQE80908.1]
  EFK13_03380 [UQE79686.1]
CBM63
  EFK13_10320 [UQE77212.1]
CBM68+CBM48+GH13
  EFK13_15220 (PulA) [UQE78089.1]